# Peptidoglycan biosynthesis - Nocardiopsis alba
KEGG pathway nal00550
Organism: Nocardiopsis alba (Prokaryotes > Bacteria > Actinomycetota > Nocardiopsis)
Genes are placed on KEGG's reference pathway by orthology. The organism may not use every step.
Only part of this genome's gene assignments is listed here.
Class: Metabolism > Glycan biosynthesis and metabolism

## Reactions
- UDP-N-acetyl-alpha-D-glucosamine => UDP-N-acetyl-3-(1-carboxyvinyl)-D-glucosamine. Phosphoenolpyruvate + UDP-N-acetyl-alpha-D-glucosamine <=> UDP-N-acetyl-3-(1-carboxyvinyl)-D-glucosamine + Orthophosphate (R00660, EC 2.5.1.7). Catalysed by UDP-N-acetylglucosamine 1-carboxyvinyltransferase: murA (B005_2224).
- UDP-N-acetyl-3-(1-carboxyvinyl)-D-glucosamine => UDP-N-acetylmuramate. UDP-N-acetylmuramate + NAD+ <=> UDP-N-acetyl-3-(1-carboxyvinyl)-D-glucosamine + NADH + H+ (R03191, EC 1.3.1.98). Catalysed by UDP-N-acetylmuramate dehydrogenase: murB (B005_2674).
- UDP-N-acetylmuramate => UDP-N-acetylmuramoyl-L-alanine. ATP + UDP-N-acetylmuramate + L-Alanine <=> ADP + Orthophosphate + UDP-N-acetylmuramoyl-L-alanine (R03193, EC 6.3.2.8). Catalysed by UDP-N-acetylmuramate--alanine ligase: murC (B005_3799).
- UDP-N-acetylmuramoyl-L-alanine => UDP-N-acetylmuramoyl-L-alanyl-D-glutamate. ATP + UDP-N-acetylmuramoyl-L-alanine + D-Glutamate <=> ADP + Orthophosphate + UDP-N-acetylmuramoyl-L-alanyl-D-glutamate (R02783, EC 6.3.2.9). Catalysed by UDP-N-acetylmuramoylalanine--D-glutamate ligase: murD (B005_3796).
- UDP-N-acetylmuramoyl-L-alanyl-gamma-D-glutamyl-L-lysine + D-Alanyl-D-alanine => UDPMurNAc(oyl-L-Ala-D-gamma-Glu-L-Lys-D-Ala-D-Ala). ATP + UDP-N-acetylmuramoyl-L-alanyl-gamma-D-glutamyl-L-lysine + D-Alanyl-D-alanine <=> ADP + Orthophosphate + UDPMurNAc(oyl-L-Ala-D-gamma-Glu-L-Lys-D-Ala-D-Ala) (R04573, EC 6.3.2.10). Catalysed by UDP-N-acetylmuramoyl-tripeptide--D-alanyl-D-alanine ligase: B005_5002.
- UDPMurNAc(oyl-L-Ala-D-gamma-Glu-L-Lys-D-Ala-D-Ala) + di-trans,poly-cis-Undecaprenyl phosphate => MurAc(oyl-L-Ala-D-gamma-Glu-L-Lys-D-Ala-D-Ala)-diphospho-undecaprenol. UDPMurNAc(oyl-L-Ala-D-gamma-Glu-L-Lys-D-Ala-D-Ala) + di-trans,poly-cis-Undecaprenyl phosphate <=> UMP + MurAc(oyl-L-Ala-D-gamma-Glu-L-Lys-D-Ala-D-Ala)-diphospho-undecaprenol (R05629, EC 2.7.8.13). Catalysed by phospho-N-acetylmuramoyl-pentapeptide-transferase: mraY (B005_3795).
- MurAc(oyl-L-Ala-D-gamma-Glu-L-Lys-D-Ala-D-Ala)-diphospho-undecaprenol => Undecaprenyl-diphospho-N-acetylmuramoyl-(N-acetylglucosamine)-L-alanyl-gamma-D-glutamyl-L-lysyl-D-alanyl-D-alanine. MurAc(oyl-L-Ala-D-gamma-Glu-L-Lys-D-Ala-D-Ala)-diphospho-undecaprenol + UDP-N-acetyl-alpha-D-glucosamine <=> Undecaprenyl-diphospho-N-acetylmuramoyl-(N-acetylglucosamine)-L-alanyl-gamma-D-glutamyl-L-lysyl-D-alanyl-D-alanine + UDP (R05662, EC 2.4.1.227). Catalysed by UDP-N-acetylglucosamine--N-acetylmuramyl-(pentapeptide) pyrophosphoryl-undecaprenol N-acetylglucosamine transferase: murG (B005_3798), B005_3956.
- Undecaprenyl-diphospho-N-acetylmuramoyl-(N-acetylglucosamine)-L-alanyl-gamma-D-glutamyl-L-lysyl-D-alanyl-D-alanine => Undecaprenyl-diphospho-N-acetylmuramoyl-(N-acetylglucosamine)-L-alanyl-D-isoglutaminyl-L-lysyl-D-alanyl-D-alanine. ATP + Undecaprenyl-diphospho-N-acetylmuramoyl-(N-acetylglucosamine)-L-alanyl-gamma-D-glutamyl-L-lysyl-D-alanyl-D-alanine + Ammonia <=> ADP + Orthophosphate + Undecaprenyl-diphospho-N-acetylmuramoyl-(N-acetylglucosamine)-L-alanyl-D-isoglutaminyl-L-lysyl-D-alanyl-D-alanine (R05030, EC 6.3.5.13). Catalysed by lipid II isoglutaminyl synthase (glutamine-hydrolysing): B005_1527; lipid II isoglutaminyl synthase (glutamine-hydrolysing): B005_1528.
- UDP-N-acetylmuramoyl-L-alanyl-D-glutamate => UDP-N-acetylmuramoyl-L-alanyl-gamma-D-glutamyl-meso-2,6-diaminopimelate. ATP + UDP-N-acetylmuramoyl-L-alanyl-D-glutamate + meso-2,6-Diaminoheptanedioate <=> ADP + Orthophosphate + UDP-N-acetylmuramoyl-L-alanyl-gamma-D-glutamyl-meso-2,6-diaminopimelate (R02788, EC 6.3.2.13). Catalysed by UDP-N-acetylmuramoyl-L-alanyl-D-glutamate--2,6-diaminopimelate ligase: murE (B005_3793).
- UDP-N-acetylmuramoyl-L-alanyl-gamma-D-glutamyl-meso-2,6-diaminopimelate + D-Alanyl-D-alanine => UDP-N-acetylmuramoyl-L-alanyl-D-glutamyl-6-carboxy-L-lysyl-D-alanyl-D-alanine. ATP + UDP-N-acetylmuramoyl-L-alanyl-gamma-D-glutamyl-meso-2,6-diaminopimelate + D-Alanyl-D-alanine <=> ADP + Orthophosphate + UDP-N-acetylmuramoyl-L-alanyl-D-glutamyl-6-carboxy-L-lysyl-D-alanyl-D-alanine (R04617, EC 6.3.2.10). Catalysed by UDP-N-acetylmuramoyl-tripeptide--D-alanyl-D-alanine ligase: B005_5002.
- UDP-N-acetylmuramoyl-L-alanyl-D-glutamyl-6-carboxy-L-lysyl-D-alanyl-D-alanine + di-trans,poly-cis-Undecaprenyl phosphate => Undecaprenyl-diphospho-N-acetylmuramoyl-L-alanyl-D-glutamyl-meso-2,6-diaminopimeloyl-D-alanyl-D-alanine. UDP-N-acetylmuramoyl-L-alanyl-D-glutamyl-6-carboxy-L-lysyl-D-alanyl-D-alanine + di-trans,poly-cis-Undecaprenyl phosphate <=> UMP + Undecaprenyl-diphospho-N-acetylmuramoyl-L-alanyl-D-glutamyl-meso-2,6-diaminopimeloyl-D-alanyl-D-alanine (R05630, EC 2.7.8.13). Catalysed by phospho-N-acetylmuramoyl-pentapeptide-transferase: mraY.
- Undecaprenyl-diphospho-N-acetylmuramoyl-L-alanyl-D-glutamyl-meso-2,6-diaminopimeloyl-D-alanyl-D-alanine => Undecaprenyl-diphospho-N-acetylmuramoyl-(N-acetylglucosamine)-L-alanyl-D-glutamyl-meso-2,6-diaminopimeloyl-D-alanyl-D-alanine. Undecaprenyl-diphospho-N-acetylmuramoyl-L-alanyl-D-glutamyl-meso-2,6-diaminopimeloyl-D-alanyl-D-alanine + UDP-N-acetyl-alpha-D-glucosamine <=> Undecaprenyl-diphospho-N-acetylmuramoyl-(N-acetylglucosamine)-L-alanyl-D-glutamyl-meso-2,6-diaminopimeloyl-D-alanyl-D-alanine + UDP (R05032, EC 2.4.1.227). Catalysed by UDP-N-acetylglucosamine--N-acetylmuramyl-(pentapeptide) pyrophosphoryl-undecaprenol N-acetylglucosamine transferase: murG, B005_3956.
- UDP-N-acetyl-3-(1-carboxyvinyl)-D-glucosamine => UDP-N-acetylmuramate. UDP-N-acetylmuramate + NADP+ <=> UDP-N-acetyl-3-(1-carboxyvinyl)-D-glucosamine + NADPH + H+ (R03192, EC 1.3.1.98). Catalysed by UDP-N-acetylmuramate dehydrogenase: murB.
- D-Alanine <=> D-Alanyl-D-alanine. ATP + 2 D-Alanine <=> ADP + Orthophosphate + D-Alanyl-D-alanine (R01150, EC 6.3.2.4). Catalysed by D-alanine-D-alanine ligase: ddl (B005_3035), B005_4589.
- di-trans,poly-cis-Undecaprenyl diphosphate => di-trans,poly-cis-Undecaprenyl phosphate. di-trans,poly-cis-Undecaprenyl diphosphate + H2O <=> di-trans,poly-cis-Undecaprenyl phosphate + Orthophosphate (R05627, EC 3.6.1.27). Catalysed by undecaprenyl-diphosphatase: uppP (B005_3420).

## Other genes on the map
- B005_3790: cell division protein FtsI (penicillin-binding protein 3) [K03587; EC 3.4.16.4]
- ftsW (B005_3797): cell division protein FtsW [K03588; EC 2.4.99.28]
- B005_1905: penicillin-binding protein A [K05364]
- mrdA (B005_0490): penicillin-binding protein 2 [K05515; EC 3.4.16.4]
- mrdB (B005_0489): peptidoglycan glycosyltransferase [K05837; EC 2.4.99.28]
- B005_2313: D-alanyl-D-alanine carboxypeptidase/D-alanyl-D-alanine-endopeptidase [K07259; EC 3.4.16.4, 3.4.21.-]
- B005_1271: zinc D-Ala-D-Ala carboxypeptidase [K07260; EC 3.4.17.14]
